Fatty acid degradation - Desulfolutivibrio sulfodismutans
KEGG pathway dsd00071
Organism: Desulfolutivibrio sulfodismutans (Prokaryotes > Bacteria > Thermodesulfobacteriota > Desulfolutivibrio)
Projected from a reference pathway through KEGG orthologs, so not all of it need apply to this organism.
Class: Metabolism > Lipid metabolism

## Reactions
* Hexadecanoic acid <=> Palmitoyl-CoA. ATP + Hexadecanoic acid + CoA <=> AMP + Palmitoyl-CoA + Diphosphate (R01280, EC 6.2.1.3). Catalysed by long-chain-fatty-acid---CoA ligase: GD606_07400, GD606_09680, GD606_11280.
* Primary alcohol <=> Aldehyde. Primary alcohol + NAD+ <=> Aldehyde + NADH + H+ (R00623, EC 1.1.1.1). Catalysed by acetaldehyde dehydrogenase / alcohol dehydrogenase: adhE (GD606_09045); alcohol dehydrogenase: GD606_12135.
* Aldehyde <=> Fatty acid. Aldehyde + NAD+ + H2O <=> Fatty acid + NADH + H+ (R00631, EC 1.2.1.3). Catalysed by aldehyde dehydrogenase (NAD+): GD606_12240.

## Compounds on the reference map, across all species
CoA; Acetyl-CoA; Aldehyde; Butanoyl-CoA; Palmitoyl-CoA; Fatty acid; Primary alcohol; Acyl-carrier protein; Hexadecanoic acid; Acetoacetyl-CoA; Reduced rubredoxin; Oxidized rubredoxin; Glutarate; Hexadecanal; Glutaryl-CoA; Long-chain fatty acid; 1-Hexadecanol; Crotonoyl-CoA; (S)-3-Hydroxybutanoyl-CoA; Alkane; Lauroyl-CoA; Octanoyl-CoA; Tetradecanoyl-CoA; L-Palmitoylcarnitine; 2-trans-Dodecenoyl-CoA; omega-Hydroxy fatty acid; (R)-3-Hydroxybutanoyl-CoA; alpha-Hydroxy fatty acid; (S)-3-Hydroxyhexadecanoyl-CoA; 3-Oxopalmitoyl-CoA; (S)-3-Hydroxytetradecanoyl-CoA; 3-Oxotetradecanoyl-CoA; (S)-3-Hydroxydodecanoyl-CoA; 3-Oxododecanoyl-CoA; (S)-Hydroxydecanoyl-CoA; 3-Oxodecanoyl-CoA; (S)-3-Hydroxyoctanoyl-CoA; 3-Oxooctanoyl-CoA; (S)-Hydroxyhexanoyl-CoA; 3-Oxohexanoyl-CoA; Hexanoyl-CoA; trans-Hex-2-enoyl-CoA; trans-Hexadec-2-enoyl-CoA; trans-Tetradec-2-enoyl-CoA; Decanoyl-CoA; trans-Dec-2-enoyl-CoA; trans-Oct-2-enoyl-CoA; trans,cis-Lauro-2,6-dienoyl-CoA; cis,cis-3,6-Dodecadienoyl-CoA; Long-chain acyl-[acyl-carrier protein]

## Modules complete in this genome
* beta-Oxidation, acyl-CoA synthesis (M00086)

## Related pathways
* Citrate cycle (TCA cycle); Fatty acid biosynthesis; Glycerolipid metabolism; Glyoxylate and dicarboxylate metabolism; Butanoate metabolism
